Multi-process regulation > ppGpp (hyperphosphorylated guanylate) signalling > bifunctional ppGpp synthetase and hydrolase (RSH)
Lolium perenne, MapMan bin assignment (PLAZA 5.0)

Identifier: 27.13.2
Parent bin: Multi-process regulation > ppGpp (hyperphosphorylated guanylate) signalling

Genes assigned to this bin (3):
- V3.Lp_chr7_0.1G5228
- V3.Lp_chr5_0G13670
- V3.Lp_chr2_0G5144
